Integrated stress response (ISR) signaling pathway - Koleobacter methoxysyntrophicus
KEGG pathway kme04156
Organism: Koleobacter methoxysyntrophicus (Prokaryotes > Bacteria > Clostridia > Koleobacter)
The steps and any description are KEGG's general ones. This genome's genes are matched to them by orthology.
Class: Cellular Processes > Cell growth and death

Genes:
* H0A61_00795: tRNA-Met [K14230]
* H0A61_00796: tRNA-Met [K14230]
* H0A61_01306: tRNA-Met [K14230]
* H0A61_02524: tRNA-Met [K14230]
* H0A61_02597: tRNA-Met [K14230]
* dnaK_2 (H0A61_01380): Chaperone protein DnaK [K04043]
* dnaK_3 (H0A61_02626): Chaperone protein DnaK [K04043]
* groL_1 (H0A61_01716): 60 kDa chaperonin [K04077; EC 5.6.1.7]
